Protein lipoylation via endogenous pathway in Dictyobacter aurantiacus

Class: Protein modification. Proteins placed by automatic annotation (unreviewed entries).

Sub-pathway: protein N(6)-(lipoyl)lysine from octanoyl-[acyl-carrier-protein]
Step 2 of 2: lipoyl synthase (EC 2.8.1.8). Genes: lipA (KDAU_36330, A0A401ZHE0)
  [[Fe-S] cluster scaffold protein carrying a second [4Fe-4S](2+) cluster] + N(6)-octanoyl-L-lysyl-[protein] + 2 oxidized [2Fe-2S]-[ferredoxin] + 2 S-adenosyl-L-methionine + 4 H(+) = [[Fe-S] cluster scaffold protein] + N(6)-[(R)-dihydrolipoyl]-L-lysyl-[protein] + 4 Fe(3+) + 2 hydrogen sulfide + 2 5'-deoxyadenosine + 2 L-methionine + 2 reduced [2Fe-2S]-[ferredoxin] [RHEA:16585]
